Pathway: Cobalamin transport and metabolism - Azonexus hydrophilus
KEGG pathway ahv04980
Organism: Azonexus hydrophilus (Prokaryotes > Bacteria > Betaproteobacteria > Azonexus)
Genes are placed on KEGG's reference pathway by orthology. The organism may not use every step.
Class: Organismal Systems > Digestive system

Interactions and regulation (reference wiring, genes placed by orthology)
AADV58_05980 [MMAB] activates Cob(II)alamin by binding.
Cobamide coenzyme activates scpA.
Cobamide coenzyme binds meaB.
meaB binds scpA.

Genes
AADV58_05980: cob(I)yrinic acid a,c-diamide adenosyltransferase [K00798; EC 2.5.1.17]
meaB (AADV58_02565): (GenBank) methylmalonyl Co-A mutase-associated GTPase MeaB [K07588; EC 3.6.5.-]
scpA (AADV58_02560): (GenBank) methylmalonyl-CoA mutase [K01847; EC 5.4.99.2]
metH (AADV58_01345): (GenBank) methionine synthase [K00548; EC 2.1.1.13]
